Cell cycle organisation > cytokinesis > cell-plate formation > phragmoplastin (DRP1)
Utricularia gibba, MapMan bin assignment (PLAZA 5.0)

Identifier: 13.4.2.6
Parent bin: Cell cycle organisation > cytokinesis > cell-plate formation

Genes assigned to this bin (4):
unitig_0.g2750, unitig_22.g5601, unitig_748.g7125, unitig_8.g4994
